A KEGG organism pathway
Organism: Eumetopias jubatus (Steller sea lion) (Eukaryotes > Animals > Mammals > Carnivora)
Derived from the reference map by orthology, which does not show that the pathway is active here.

## Interactions and regulation (reference wiring, genes placed by orthology)
- CSF1 activates CSF1R.
- CSF1R indirectly activates GRB2 and PIK3R3 group (PIK3R3, PIK3R1, PIK3R2, PIK3CB, PIK3CA, PIK3CD).
- GRB2 indirectly activates MAPK1/MAPK3.
- PIK3R3 group indirectly activates AKT2 group (AKT2, AKT1, AKT3, 114203265 [AKT]).
- IFNG activates IFNGR1/IFNGR2.
- IFNGR1/IFNGR2 indirectly activates STAT1.
- STAT1 indirectly inhibits TRAF6/TRAF2.
- TRAF6/TRAF2 activates the complex of MAP3K7 + TAB1/TAB2.
- TRAF6/TRAF2 binds LCK/FYN and GAB2.
- TRAF6/TRAF2 indirectly activates RAC1/114203962 [RAC1]/114210095 [RAC1] and MAP3K14.
- LCK/FYN indirectly activates PIK3R3 group.
- MAP3K14 activates CHUK by phosphorylation.
- CHUK activates NFKB2 by phosphorylation.
- NFKB2 induces expression of NFATC1 and IFNB1.
- GAB2 binds PLCG2.
- RAC1/114203962 [RAC1]/114210095 [RAC1] activates NOX1 group (NOX1, CYBA, NCF2, NCF1, NCF4).
- IL1A/IL1B activates IL1R1.
- IL1R1 indirectly activates TRAF6/TRAF2.
- CYLD inhibits TRAF6/TRAF2.
- CYLD binds SQSTM1.
- SQSTM1 binds TRAF6/TRAF2.
- TNF activates TNFRSF1A.
- TNFRSF1A activates TRAF6/TRAF2.
- TGFB1/TGFB2 activates TGFBR1/TGFBR2.
- TNFRSF11B inhibits TNFSF11.
- TNFSF11 activates TNFRSF11A.
- TNFRSF11A activates TRAF6/TRAF2.
- TNFRSF11A indirectly activates BTK/TEC.
- TNFRSF11A indirectly activates FCGR1A/FCGR2B/114210408 [FCGR3] and TYROBP by phosphorylation.
- BTK/TEC activates PLCG2 by phosphorylation.
- BTK/TEC binds BLNK/LCP2.
- BLNK/LCP2 binds PLCG2.
- FHL2 inhibits TRAF6/TRAF2.
- MAP3K7 indirectly activates MAP2K1, MAP2K6 and MAP2K7 by phosphorylation.
- MAP3K7 activates IKBKB by phosphorylation.
- IKBKB phosphorylates NFKBIA.
- NFKBIA dissociates from NFKB1/RELA.
- NFKB1/RELA induces expression of NFATC1 and IFNB1.
- MAP2K6 activates MAPK12 group (MAPK12, MAPK11, MAPK13, MAPK14) by phosphorylation.
- MAPK12 group activates FOS group (FOS, FOSL1, FOSL2, FOSB, JUN, JUND, JUNB) by phosphorylation.
- FOS group induces expression of NFATC1, IFNB1, CTSK, ACP5, CALCR and ITGB3.
- MAP2K7 activates MAPK9/MAPK8/MAPK10 by phosphorylation.
- MAPK9/MAPK8/MAPK10 activates FOS group by phosphorylation.
- The complex of OSCAR group (OSCAR, 114201812 [LILR], 114202051 [LILR], 114202056 [LILR], 114202058 [LILR], 114202082 [LILR], 114203639 [LILR], 114204196 [LILR]) + FCGR1A/FCGR2B/114210408 [FCGR3] binds SYK.
- SYK activates BLNK/LCP2 by phosphorylation.
- The complex of TREM2 group (TREM2, 114220659 [SIRPA_B1_G], 114220731 [SIRPA_B1_G], 114220804 [SIRPA_B1_G]) + TYROBP binds SYK.
- Hydrogen peroxide indirectly activates MAPK12 group and MAPK9/MAPK8/MAPK10.
- PPP3CA group (PPP3CA, PPP3CB, PPP3CC, PPP3R2, PPP3R1) activates NFATC1 by dephosphorylation.
- NFATC1 induces expression of CTSK, ACP5, CALCR and ITGB3.
- IFNB1 activates IFNAR1/IFNAR2.
- IFNAR1/IFNAR2 binds JAK1/TYK2.
- JAK1/TYK2 activates STAT1/STAT2 by phosphorylation.
- STAT1/STAT2 binds IRF9.
- IRF9 indirectly inhibits FOS.
- SOCS1/SOCS3 binds JAK1/TYK2.
- CAMK4 activates CREB1 by phosphorylation.
- CREB1 induces expression of CTSK, ACP5, CALCR, ITGB3 and FOS.
- PPARG induces expression of FOS.

## Genes
- PIK3CB (114205617): phosphatidylinositol 4,5-bisphosphate 3-kinase catalytic subunit beta isoform isoform X1 [K00922; EC 2.7.1.153]
- PIK3CA (114206954): phosphatidylinositol 4,5-bisphosphate 3-kinase catalytic subunit alpha isoform [K00922; EC 2.7.1.153]
- PIK3CD (114213130): phosphatidylinositol 4,5-bisphosphate 3-kinase catalytic subunit delta isoform isoform X1 [K00922; EC 2.7.1.153]
- CTSK (114197248): cathepsin K isoform X1 [K01371; EC 3.4.22.38]
- NFKB1 (114199341): nuclear factor NF-kappa-B p105 subunit isoform X1 [K02580]
- PIK3R3 (114224308): phosphatidylinositol 3-kinase regulatory subunit gamma [K02649]
- PIK3R1 (114224631): phosphatidylinositol 3-kinase regulatory subunit alpha isoform X1 [K02649]
- PIK3R2 (114226659): phosphatidylinositol 3-kinase regulatory subunit beta [K02649]
- TNF (114222242): tumor necrosis factor [K03156]
- TNFRSF1A (114222480): tumor necrosis factor receptor superfamily member 1A [K03158]
- TRAF2 (114201735): TNF receptor-associated factor 2 isoform X1 [K03173; EC 2.3.2.27]
- TRAF6 (114215395): TNF receptor-associated factor 6 [K03175; EC 2.3.2.27]
- PPP3CA (114201320): serine/threonine-protein phosphatase 2B catalytic subunit alpha isoform isoform X1 [K04348; EC 3.1.3.16]
- PPP3CB (114214123): serine/threonine-protein phosphatase 2B catalytic subunit beta isoform isoform X1 [K04348; EC 3.1.3.16]
- PPP3CC (114217489): serine/threonine-protein phosphatase 2B catalytic subunit gamma isoform isoform X1 [K04348; EC 3.1.3.16]
- GRB2 (114216301): growth factor receptor-bound protein 2 [K04364]
- MAP2K1 (114206298): dual specificity mitogen-activated protein kinase kinase 1 [K04368; EC 2.7.12.2]
- MAPK1 (114202353): mitogen-activated protein kinase 1 [K04371; EC 2.7.11.24]
- MAPK3 (114214409): mitogen-activated protein kinase 3 [K04371; EC 2.7.11.24]
- FOS (114207358): proto-oncogene c-Fos [K04379]
- IL1A (114223488): interleukin-1 alpha [K04383]
- IL1R1 (114209829): interleukin-1 receptor type 1 isoform X1 [K04386]
- TGFBR2 (114212271): TGF-beta receptor type-2 isoform X1 [K04388; EC 2.7.11.30]
- RAC1 (114197462): ras-related C3 botulinum toxin substrate 1 [K04392]
- 114203962: ras-related C3 botulinum toxin substrate 1 [K04392]
- 114210095: LOW QUALITY PROTEIN: ras-related C3 botulinum toxin substrate 1-like [K04392]
- TAB1 (114218356): TGF-beta-activated kinase 1 and MAP3K7-binding protein 1 isoform X1 [K04403]
- TAB2 (114209197): TGF-beta-activated kinase 1 and MAP3K7-binding protein 2 [K04404]
- MAP3K7 (114213021): mitogen-activated protein kinase kinase kinase 7 isoform X1 [K04427; EC 2.7.11.25]
- MAP2K7 (114200845): dual specificity mitogen-activated protein kinase kinase 7 isoform X1 [K04431; EC 2.7.12.2]
- MAP2K6 (114216197): dual specificity mitogen-activated protein kinase kinase 6 isoform X1 [K04433; EC 2.7.12.2]
- MAPK9 (114201201): mitogen-activated protein kinase 9 isoform X1 [K04440; EC 2.7.11.24]
- MAPK8 (114205461): mitogen-activated protein kinase 8 isoform X1 [K04440; EC 2.7.11.24]
- MAPK10 (114224898): mitogen-activated protein kinase 10 isoform X1 [K04440; EC 2.7.11.24]
- MAPK12 (114218424): mitogen-activated protein kinase 12 [K04441; EC 2.7.11.24]
- MAPK11 (114218476): mitogen-activated protein kinase 11 [K04441; EC 2.7.11.24]
- MAPK13 (114222054): mitogen-activated protein kinase 13 isoform X1 [K04441; EC 2.7.11.24]
- MAPK14 (114222247): mitogen-activated protein kinase 14 isoform X1 [K04441; EC 2.7.11.24]
- NFATC1 (114202451): nuclear factor of activated T-cells, cytoplasmic 1 isoform X1 [K04446]
- JUN (114212152): transcription factor AP-1 [K04448]
- JUND (114196459): transcription factor jun-D [K04449]
- 114203265: RAC-beta serine/threonine-protein kinase [K04456; EC 2.7.11.1]
- AKT2 (114203268): RAC-beta serine/threonine-protein kinase [K04456; EC 2.7.11.1]
- AKT1 (114206518): RAC-alpha serine/threonine-protein kinase isoform X1 [K04456; EC 2.7.11.1]
- AKT3 (114215523): RAC-gamma serine/threonine-protein kinase isoform X1 [K04456; EC 2.7.11.1]
- MAP3K14 (114200618): mitogen-activated protein kinase kinase kinase 14 [K04466; EC 2.7.11.25]
- CHUK (114205217): inhibitor of nuclear factor kappa-B kinase subunit alpha isoform X1 [K04467; EC 2.7.11.10]
- NFKB2 (114205322): nuclear factor of kappa light polypeptide gene enhancer in B-cells 2 [K04469]
- FOSL1 (114220516): fos-like antigen 1 [K04502]
- IL1B (114223431): interleukin-1 beta [K04519]
- CALCR (114222098): calcitonin receptor [K04576]
- TGFBR1 (114213480): TGF-beta receptor type-1 isoform X1 [K04674; EC 2.7.11.30]
- IFNG (114214991): interferon gamma [K04687]
- IRF9 (114217962): interferon regulatory factor 9 [K04693]
- SOCS1 (114219880): suppressor of cytokine signaling 1 [K04694]
- SOCS3 (114216216): suppressor of cytokine signaling 3 [K04696]
- NFKBIA (114217931): NF-kappa-B inhibitor alpha isoform X1 [K04734]
- RELA (114220346): transcription factor p65 [K04735]
- ITPR1 (114207665): inositol 1,4,5-trisphosphate receptor type 1 isoform X1 [K04958]
- ITPR2 (114216613): inositol 1,4,5-trisphosphate receptor type 2 [K04959]
- ITPR3 (114222155): inositol 1,4,5-trisphosphate receptor type 3 isoform X1 [K04960]
- CSF1R (114211906): macrophage colony-stimulating factor 1 receptor [K05090; EC 2.7.10.1]
- IFNAR1 (114217975): interferon alpha/beta receptor 1 [K05130]
- IFNAR2 (114217356): interferon alpha/beta receptor 2 isoform X1 [K05131]
- IFNGR1 (114222763): LOW QUALITY PROTEIN: interferon gamma receptor 1 [K05132]
- IFNGR2 (114218085): interferon gamma receptor 2 isoform X1 [K05133]
- TNFRSF11A (114208897): tumor necrosis factor receptor superfamily member 11A [K05147]
- TNFRSF11B (114199092): tumor necrosis factor receptor superfamily member 11B [K05148]
- IFNB1 (114212404): interferon beta [K05415]
- CSF1 (114207930): macrophage colony-stimulating factor 1 [K05453]
- TNFSF11 (114211677): LOW QUALITY PROTEIN: tumor necrosis factor ligand superfamily member 11 [K05473]
- FYN (114209890): tyrosine-protein kinase Fyn isoform X1 [K05703; EC 2.7.10.2]
- ATP2A3 (114202296): sarcoplasmic/endoplasmic reticulum calcium ATPase 3 isoform X1 [K05853; EC 7.2.2.10]
- ATP2A1 (114203432): sarcoplasmic/endoplasmic reticulum calcium ATPase 1 isoform X1 [K05853; EC 7.2.2.10]
- 114203441: sarcoplasmic/endoplasmic reticulum calcium ATPase 1 isoform X1 [K05853; EC 7.2.2.10]
- ATP2A2 (114219069): sarcoplasmic/endoplasmic reticulum calcium ATPase 2 [K05853; EC 7.2.2.10]
- SYK (114219726): tyrosine-protein kinase SYK isoform X1 [K05855; EC 2.7.10.2]
- LCK (114217100): tyrosine-protein kinase Lck [K05856; EC 2.7.10.2]
- PLCG2 (114202334): 1-phosphatidylinositol 4,5-bisphosphate phosphodiesterase gamma-2 isoform X1 [K05859; EC 3.1.4.11]
- CAMK4 (114208735): calcium/calmodulin-dependent protein kinase type IV isoform X1 [K05869; EC 2.7.11.17]
- CREB1 (114215964): cyclic AMP-responsive element-binding protein 1 isoform X1 [K05870]
- PPP3R2 (114213552): calcineurin subunit B type 2 [K06268]
- PPP3R1 (114218910): calcineurin subunit B type 1 [K06268]
- 114210408: low affinity immunoglobulin gamma Fc region receptor III-like isoform X1 [K06463]
- ITGB3 (114196720): integrin beta-3 [K06493]
- FCGR1A (114197301): high affinity immunoglobulin gamma Fc receptor I [K06498]
- 114201812: leukocyte immunoglobulin-like receptor subfamily A member 6 isoform X1 [K06512]
- 114202051: LOW QUALITY PROTEIN: leukocyte immunoglobulin-like receptor subfamily A member 5 [K06512]
- 114202056: leukocyte immunoglobulin-like receptor subfamily A member 6 isoform X1 [K06512]
- 114202058: leukocyte immunoglobulin-like receptor subfamily A member 6 isoform X1 [K06512]
- 114202082: LOW QUALITY PROTEIN: leukocyte immunoglobulin-like receptor subfamily A member 6 [K06512]
- 114203639: leukocyte immunoglobulin-like receptor subfamily A member 6 isoform X1 [K06512]
- 114204196: leukocyte immunoglobulin-like receptor subfamily A member 6 isoform X1 [K06512]
- 114220659: tyrosine-protein phosphatase non-receptor type substrate 1-like isoform X1 [K06551]
- 114220731: signal-regulatory protein beta-1-like [K06551]
- 114220804: signal-regulatory protein beta-1-like isoform X1 [K06551]
- IKBKB (114224851): inhibitor of nuclear factor kappa-B kinase subunit beta isoform X1 [K07209; EC 2.7.11.10]
- IKBKG (114203804): NF-kappa-B essential modulator [K07210]
- LCP2 (114208569): lymphocyte cytosolic protein 2 [K07361]
- TEC (114206837): tyrosine-protein kinase Tec isoform X1 [K07364; EC 2.7.10.2]
- BTK (114202535): tyrosine-protein kinase BTK [K07370; EC 2.7.10.2]
- BLNK (114205374): B-cell linker protein isoform X1 [K07371]
- TYROBP (114224412): TYRO protein tyrosine kinase binding protein [K07992]
- NOX1 (114207519): NADPH oxidase 1 isoform X1 [K08008]
- CYBA (114200838): cytochrome b-245 light chain [K08009]
- NCF2 (114222825): neutrophil cytosol factor 2 isoform X1 [K08010]
- NCF1 (114214363): neutrophil cytosol factor 1 [K08011]
- NCF4 (114218355): neutrophil cytosol factor 4 [K08012]
- GAB2 (114218798): GRB2-associated-binding protein 2 [K08091]
- PPARG (114207745): peroxisome proliferator-activated receptor gamma [K08530]
- CYLD (114199774): ubiquitin carboxyl-terminal hydrolase CYLD [K08601; EC 3.4.19.12]
- JUNB (114197753): transcription factor jun-B [K09028]
- FOSB (114197211): protein fosB isoform X1 [K09029]
- FOSL2 (114205878): fos-like antigen 2 [K09030]
- SPI1 (114215257): transcription factor PU.1 [K09438]
- MITF (114214608): microphthalmia-associated transcription factor [K09455]
- JAK1 (114208347): tyrosine-protein kinase JAK1 [K11217; EC 2.7.10.2]
- TYK2 (114197699): non-receptor tyrosine-protein kinase TYK2 isoform X1 [K11219; EC 2.7.10.2]
- STAT1 (114223921): signal transducer and activator of transcription 1-alpha/beta [K11220]
- STAT2 (114214932): signal transducer and activator of transcription 2 isoform X1 [K11221]
- FCGR2B (114210517): low affinity immunoglobulin gamma Fc region receptor II-b isoform X1 [K12560]
- TGFB1 (114202548): transforming growth factor beta-1 proprotein isoform X1 [K13375]
- TGFB2 (114210508): transforming growth factor beta-2 proprotein isoform X1 [K13376]
- OSCAR (114201801): osteoclast-associated immunoglobulin-like receptor [K14377]
- TREM2 (114204484): triggering receptor expressed on myeloid cells 2 [K14378]
- ACP5 (114197760): tartrate-resistant acid phosphatase type 5 [K14379; EC 3.1.3.2]
- FHL2 (114209862): four and a half LIM domains protein 2 [K14380]
- SQSTM1 (114201195): sequestosome-1 isoform X1 [K14381]
- NFATC2 (114225505): nuclear factor of activated T-cells, cytoplasmic 2 isoform X1 [K17332]
- TMEM64 (114214968): transmembrane protein 64 [K26770]

The pathway described above: Osteoclast differentiation - Eumetopias jubatus (Steller sea lion)
KEGG pathway eju04380
Class: Organismal Systems > Development and regeneration
